thyroid hormone metabolism II (via conjugation and/or degradation) in Hypericibacter adhaerens
Subsystem of Hypericibacter-adhaerens (paromita98/RECONSTRUCTION-OF-GENOME-SCALE-METABOLIC-MODEL), a genome-scale metabolic model of Hypericibacter adhaerens. It holds 21 reactions.

- UDPglucuronate + Estrone ⇌ UDP + Estrone glucuronide in the cytosol. UDPglucuronate beta-D-glucuronosyltransferase(acceptor-unspecific) (EC 2.4.1.17), no gene assigned.
- 2 H+ + 2 UDPglucuronate + Bilirubin → 2 UDP + Bilirubin-bisglucuronoside in the cytosol. UDPglucuronate beta-D-glucuronosyltransferase(acceptor-unspecific) (EC 2.4.1.17), no gene assigned.
- UDPglucuronate + Androsterone ⇌ UDP + Androsterone glucuronide in the cytosol. UDPglucuronate beta-D-glucuronosyltransferase(acceptor-unspecific) (EC 2.4.1.17), no gene assigned.
- UDPglucuronate + Testosterone ⇌ UDP + Testosterone glucuronide in the cytosol. 17beta-hydroxysteroid UDP-glucuronosyltransferase (EC 2.4.1.17), no gene assigned.
- H+ + UDPglucuronate + Tretin M → UDP + Retinoyl glucuronide in the cytosol. rxn02078 (EC 2.4.1.17), no gene assigned.
- UDPglucuronate + Estradiol ⇌ UDP + Estradiol-17beta 3-glucuronide in the cytosol. UDPglucuronate beta-D-glucuronosyltransferase(acceptor-unspecific) (EC 2.4.1.17), no gene assigned.
- UDPglucuronate + Etiocholan-3alpha-ol-17-one ⇌ UDP + Etiocholan-3alpha-ol-17-one 3-glucuronide in the cytosol. UDPglucuronate beta-D-glucuronosyltransferase(acceptor-unspecific) (EC 2.4.1.17), no gene assigned.
- UDPglucuronate + 2-Methoxyestrone ⇌ UDP + 2-Methoxyestrone 3-glucuronide in the cytosol. UDPglucuronate beta-D-glucuronosyltransferase(acceptor-unspecific) (EC 2.4.1.17), no gene assigned.
- UDPglucuronate + 2-Methoxyestradiol-17beta ⇌ UDP + 2-Methoxy-estradiol-17beta 3-glucuronide in the cytosol. UDPglucuronate beta-D-glucuronosyltransferase(acceptor-unspecific) (EC 2.4.1.17), no gene assigned.
- UDPglucuronate + Estriol ⇌ UDP + 16-Glucuronide-estriol in the cytosol. UDPglucuronate beta-D-glucuronosyltransferase(acceptor-unspecific) (EC 2.4.1.17), no gene assigned.
- UDPglucuronate + Trichloroethanol ⇌ UDP + Urochloralic acid in the cytosol. UDP-glucuronate beta-D-glucuronosyltransferase (EC 2.4.1.17), no gene assigned.
- 3-phosphoadenylylsulfate + Phenol → H+ + Adenosine 3-5-bisphosphate + Arylsulfate in the cytosol. 3'-Phosphoadenylylsulfate:phenol sulfotransferase (EC 2.8.2.1), no gene assigned.
- UDPglucuronate + SN-38 ⇌ UDP + SN-38G in the cytosol. rxn11787 (EC 2.4.1.17), no gene assigned.
- UDPglucuronate + Codeine ⇌ UDP + Codeine-6-glucuronide in the cytosol. rxn11789 (EC 2.4.1.17), no gene assigned.
- UDPglucuronate + Morphine ⇌ UDP + Morphine-3-glucuronide in the cytosol. rxn11790 (EC 2.4.1.17), no gene assigned.
- UDPglucuronate + Morphine ⇌ UDP + Morphine-6-glucuronide in the cytosol. rxn11791 (EC 2.4.1.17), no gene assigned.
- UDPglucuronate + ROH ⇌ UDP + Glucuronide in the cytosol. UDPglucuronate beta-D-glucuronosyltransferase (acceptor-unspecific) (EC 2.4.1.17), no gene assigned.
- H2O + UDPglucuronate → UDP + Glucuronate in the cytosol. UDP-glucuronate glucuronohydrolase (EC 2.4.1.17), no gene assigned.
- H2O + UDPglucuronate → UDP + beta-D-Glucuronic acid in the cytosol. UDP-glucuronate glucuronohydrolase (EC 2.4.1.17), no gene assigned.
- UDPglucuronate + 4-(Methylnitrosamino)-1-(3-pyridyl)-1-butanol ⇌ UDP + 4-(Methylnitrosamino)-1-(3-pyridyl)-1-butanol glucuronide in the cytosol. R09426 (EC 2.4.1.17), no gene assigned.
- H+ + UDPglucuronate + 4-(Methylnitrosamino)-1-(3-pyridyl)-1-butanol ⇌ UDP + NNAL-N-glucuronide in the cytosol. R09427 (EC 2.4.1.17), no gene assigned.